L-phenylalanine biosynthesis in Streptomyces adustus

Class: Amino-acid biosynthesis. Proteins placed by automatic annotation (unreviewed entries).

Sub-pathway: phenylpyruvate from prephenate
Step 1 of 1: prephenate dehydratase (EC 4.2.1.51). Genes: pheA (FNH09_12175, A0A5N8VDG7)
  prephenate + H(+) = 3-phenylpyruvate + CO2 + H2O [RHEA:21648]
